Protein biosynthesis > ribosome biogenesis > small ribosomal subunit (SSU) > SSU processome
Fragaria vesca, MapMan bin assignment (PLAZA 5.0)

Identifier: 17.1.3.2
Parent bin: Protein biosynthesis > ribosome biogenesis > small ribosomal subunit (SSU)
Child terms with annotated genes: Protein biosynthesis > ribosome biogenesis > small ribosomal subunit (SSU) > SSU processome > pre-40S ribosomal subunit nuclear assembly (26); Protein biosynthesis > ribosome biogenesis > small ribosomal subunit (SSU) > SSU processome > pre-40S ribosomal subunit nuclear export (5)

Protein biosynthesis > ribosome biogenesis > small ribosomal subunit (SSU) > SSU processome > pre-40S ribosomal subunit nuclear assembly (26):
FvH4_5g20520, FvH4_7g34000, FvH4_7g06900, FvH4_1g13250, FvH4_3g14750, FvH4_5g29980, FvH4_7g26990, FvH4_5g25500, FvH4_4g06010, FvH4_2g16780, FvH4_6g21470, FvH4_6g16900, FvH4_4g29570, FvH4_6g30400, FvH4_2g32880, FvH4_2g22480, FvH4_2g10410, FvH4_3g09990, FvH4_6g45790, FvH4_5g29720, FvH4_7g02470, FvH4_2g25830, FvH4_6g46310, FvH4_3g16580, FvH4_3g21660,
FvH4_5g05471

Protein biosynthesis > ribosome biogenesis > small ribosomal subunit (SSU) > SSU processome > pre-40S ribosomal subunit nuclear export (5):
FvH4_4g10760, FvH4_5g31610, FvH4_2g39030, FvH4_7g07450, FvH4_7g06440
